# Tyrosine metabolism - Eublepharis macularius (Leopard gecko)
KEGG pathway emc00350
Organism: Eublepharis macularius (Leopard gecko) (Eukaryotes > Animals > Reptiles > Squamata)
Projected from a reference pathway through KEGG orthologs, so not all of it need apply to this organism.
Class: Metabolism > Amino acid metabolism

[Tyrosine degradation, tyrosine => homogentisate (module M00044, complete in this genome)]
Step 1: L-Tyrosine => 3-(4-Hydroxyphenyl)pyruvate. L-Tyrosine + 2-Oxoglutarate <=> 3-(4-Hydroxyphenyl)pyruvate + L-Glutamate (R00734, EC 2.6.1.1, 2.6.1.5). Catalysed by tyrosine aminotransferase: TAT (129343946); aspartate aminotransferase, cytoplasmic: GOT1L1 (129342486), GOT1 (129332810); aspartate aminotransferase, mitochondrial: GOT2 (129343920). Alternatively: L-Tyrosine + H2O + Oxygen <=> 3-(4-Hydroxyphenyl)pyruvate + Ammonia + Hydrogen peroxide (R00729, EC 1.4.3.2). Catalysed by L-amino-acid oxidase: 129327681, 129327696, 129327697, 129327698, 129328350, 129328515, 129328976, 129329228, 129327468.
Step 2: 3-(4-Hydroxyphenyl)pyruvate => Homogentisate. 3-(4-Hydroxyphenyl)pyruvate + Oxygen <=> Homogentisate + CO2 (R02521, EC 1.13.11.27). Catalysed by 4-hydroxyphenylpyruvate dioxygenase: HPD (129341419).
Step 3: Homogentisate => 4-Maleylacetoacetate. Homogentisate + Oxygen <=> 4-Maleylacetoacetate (R02519, EC 1.13.11.5). Catalysed by homogentisate 1,2-dioxygenase: HGD (129345772).
Step 4: 4-Maleylacetoacetate <=> 4-Fumarylacetoacetate (R03181, EC 5.2.1.2). Catalysed by maleylacetoacetate isomerase: GSTZ1 (129324990).
Step 5: 4-Fumarylacetoacetate => Acetoacetate + Fumarate. Acetoacetate + Fumarate <=> 4-Fumarylacetoacetate + H2O (R01364, EC 3.7.1.2). Catalysed by fumarylacetoacetase: FAH (129345744).

[Catecholamine biosynthesis, tyrosine => dopamine => noradrenaline => adrenaline (module M00042, complete in this genome)]
Step 1: L-Tyrosine => 3,4-Dihydroxy-L-phenylalanine. L-Tyrosine + Oxygen <=> 3,4-Dihydroxy-L-phenylalanine + H2O (R00731, EC 1.14.18.1). Catalysed by tyrosinase: TYR (129326090). Alternatively: Tetrahydrobiopterin + L-Tyrosine + Oxygen <=> 3,4-Dihydroxy-L-phenylalanine + Dihydrobiopterin + H2O (R01815, EC 1.14.16.2). Catalysed by tyrosine 3-monooxygenase: 129335831, TH (129324543).
Step 2: 3,4-Dihydroxy-L-phenylalanine => Dopamine. 3,4-Dihydroxy-L-phenylalanine <=> Dopamine + CO2 (R02080, EC 4.1.1.28). Catalysed by aromatic-L-amino-acid/L-tryptophan decarboxylase: DDC (129337621).
Step 3: Dopamine => L-Noradrenaline. Dopamine + 2 Ascorbate + Oxygen <=> L-Noradrenaline + 2 Monodehydroascorbate + H2O (R02535, EC 1.14.17.1). Catalysed by dopamine beta-monooxygenase: DBH (129341924).
Step 4: L-Noradrenaline => L-Adrenaline. S-Adenosyl-L-methionine + L-Noradrenaline <=> S-Adenosyl-L-homocysteine + L-Adrenaline (R02533, EC 2.1.1.28). Catalysed by phenylethanolamine N-methyltransferase: PNMT (129340553).

[Thyroid hormone biosynthesis, tyrosine => triiodothyronine/thyroxine (module M00043, complete in this genome)]
Step 1: L-Tyrosine => 3-Iodo-L-tyrosine. Hydroiodic acid + 3-Iodo-L-tyrosine <=> Iodine + L-Tyrosine (R03539, EC 1.11.1.8). Catalysed by thyroid peroxidase: 129323482, TPO (129324144).
Step 2: 3-Iodo-L-tyrosine => 3,5-Diiodo-L-tyrosine. Hydroiodic acid + 3,5-Diiodo-L-tyrosine <=> 3-Iodo-L-tyrosine + Iodine (R03973, EC 1.11.1.8). Catalysed by thyroid peroxidase: 129323482, TPO.
Step 3: 3,5-Diiodo-L-tyrosine => Triiodothyronine. 3-Iodo-L-tyrosine + 3,5-Diiodo-L-tyrosine + Hydrogen peroxide <=> Triiodothyronine + Dehydroalanine + 2 H2O (R03953, EC 1.11.1.8). Catalysed by thyroid peroxidase: 129323482, TPO.
Step 4: From the product of step 2: 3,5-Diiodo-L-tyrosine => Thyroxine. 2 3,5-Diiodo-L-tyrosine + Hydrogen peroxide <=> Thyroxine + Dehydroalanine + 2 H2O (R03208, EC 1.11.1.8). Catalysed by thyroid peroxidase: 129323482, TPO.

[Further reactions]
3,4-Dihydroxyphenylacetaldehyde => 3,4-Dihydroxyphenylacetate. 3,4-Dihydroxyphenylacetaldehyde + NAD+ + H2O <=> 3,4-Dihydroxyphenylacetate + NADH + H+ (R03300, EC 1.2.1.5). Catalysed by aldehyde dehydrogenase (NAD(P)+): 129323545, 129323546, 129324255, 129324380.
3,4-Dihydroxyphenylacetate => Homovanillate. S-Adenosyl-L-methionine + 3,4-Dihydroxyphenylacetate <=> S-Adenosyl-L-homocysteine + Homovanillate (R03304, EC 2.1.1.6). Catalysed by catechol O-methyltransferase: COMT (129341069), 129326736.
3,4-Dihydroxyphenylacetaldehyde => 3,4-Dihydroxyphenylacetate. 3,4-Dihydroxyphenylacetaldehyde + NADP+ + H2O <=> 3,4-Dihydroxyphenylacetate + NADPH + H+ (R03302, EC 1.2.1.5). Catalysed by aldehyde dehydrogenase (NAD(P)+): 129323545, 129323546, 129324255, 129324380.
L-Dopachrome <=> 5,6-Dihydroxyindole-2-carboxylate (R03673, EC 5.3.3.12). Catalysed by dopachrome tautomerase: DCT (129326060).
5,6-Dihydroxyindole-2-carboxylate => 5,6-Indolequinone-2-carboxylic acid. 2 5,6-Dihydroxyindole-2-carboxylate + Oxygen <=> 2 5,6-Indolequinone-2-carboxylic acid + 2 H2O (R08965, EC 1.14.18.-). Catalysed by tyrosinase-related protein 1: TYRP1 (129334721).
5,6-Dihydroxyindole => Indole-5,6-quinone. 2 5,6-Dihydroxyindole + Oxygen <=> 2 Indole-5,6-quinone + 2 H2O (R04884, EC 1.14.18.1). Catalysed by tyrosinase: TYR.
L-Tyrosine => Tyramine. L-Tyrosine <=> Tyramine + CO2 (R00736, EC 4.1.1.28). Catalysed by aromatic-L-amino-acid/L-tryptophan decarboxylase: DDC.
Tyramine => 4-Hydroxyphenylacetaldehyde. Tyramine + H2O + Oxygen <=> 4-Hydroxyphenylacetaldehyde + Ammonia + Hydrogen peroxide (R02382, EC 1.4.3.21, 1.4.3.4). Catalysed by monoamine oxidase: MAOA (129325685), 129325992; primary-amine oxidase: 129340591, 129338653, 129339084, 129339087.
4-Hydroxyphenylacetaldehyde <=> 4-Hydroxyphenylacetate. 4-Hydroxyphenylacetaldehyde + NAD+ + H2O <=> 4-Hydroxyphenylacetate + NADH + H+ (R02695, EC 1.2.1.5). Catalysed by aldehyde dehydrogenase (NAD(P)+): 129323545, 129323546, 129324255, 129324380.
3-Fumarylpyruvate => Pyruvate + Fumarate. 3-Fumarylpyruvate + H2O <=> Fumarate + Pyruvate (R01085, EC 3.7.1.5). Catalysed by acylpyruvate hydrolase: FAHD1 (129340565).
Gentisate aldehyde => 2,5-Dihydroxybenzoate. 2,5-Dihydroxybenzoate + Hydrogen peroxide <=> Gentisate aldehyde + Oxygen + H2O (R02657, EC 1.2.3.1). Catalysed by aldehyde oxidase: 129323628, 129329162, 129324156, 129324707, 129324994.
4-Hydroxyphenylacetaldehyde <=> 4-Hydroxyphenylacetate. 4-Hydroxyphenylacetaldehyde + NADP+ + H2O <=> 4-Hydroxyphenylacetate + NADPH + H+ (R02697, EC 1.2.1.5). Catalysed by aldehyde dehydrogenase (NAD(P)+): 129323545, 129323546, 129324255, 129324380.
L-Tyrosine => Dopaquinone. 3,4-Dihydroxy-L-phenylalanine + L-Tyrosine + Oxygen <=> Dopaquinone + 3,4-Dihydroxy-L-phenylalanine + H2O (R02078, EC 1.14.18.1). Catalysed by tyrosinase: TYR.
3-(4-Hydroxyphenyl)pyruvate <=> 2-Hydroxy-3-(4-hydroxyphenyl)propenoate (R03342, EC 5.3.2.1). Catalysed by phenylpyruvate tautomerase: MIF (129341590), 129331853, 129338018.
Dopamine => 3,4-Dihydroxyphenylacetaldehyde. Dopamine + H2O + Oxygen <=> 3,4-Dihydroxyphenylacetaldehyde + Ammonia + Hydrogen peroxide (R04300, EC 1.4.3.21, 1.4.3.4). Catalysed by monoamine oxidase: MAOA, 129325992; primary-amine oxidase: 129340591, 129338653, 129339084, 129339087.
Dopamine => 3-Methoxytyramine. S-Adenosyl-L-methionine + Dopamine <=> S-Adenosyl-L-homocysteine + 3-Methoxytyramine (R04301, EC 2.1.1.6). Catalysed by catechol O-methyltransferase: COMT, 129326736.
3-Methoxytyramine => 3-Methoxy-4-hydroxyphenylacetaldehyde. 3-Methoxytyramine + H2O + Oxygen <=> 3-Methoxy-4-hydroxyphenylacetaldehyde + Hydrogen peroxide + Ammonia (R04890, EC 1.4.3.4). Catalysed by monoamine oxidase: MAOA, 129325992.
3-Methoxy-4-hydroxyphenylacetaldehyde => Homovanillate. 3-Methoxy-4-hydroxyphenylacetaldehyde + NAD+ + H2O <=> Homovanillate + NADH + H+ (R04888, EC 1.2.1.5). Catalysed by aldehyde dehydrogenase (NAD(P)+): 129323545, 129323546, 129324255, 129324380.
3-Methoxy-4-hydroxyphenylacetaldehyde => Homovanillate. 3-Methoxy-4-hydroxyphenylacetaldehyde + NADP+ + H2O <=> Homovanillate + NADPH + H+ (R04889, EC 1.2.1.5). Catalysed by aldehyde dehydrogenase (NAD(P)+): 129323545, 129323546, 129324255, 129324380.
L-Noradrenaline => 3,4-Dihydroxymandelaldehyde. L-Noradrenaline + H2O + Oxygen <=> 3,4-Dihydroxymandelaldehyde + Ammonia + Hydrogen peroxide (R02532, EC 1.4.3.4). Catalysed by monoamine oxidase: MAOA, 129325992.
3,4-Dihydroxymandelaldehyde <=> 3,4-Dihydroxymandelate. 3,4-Dihydroxymandelaldehyde + NAD+ + H2O <=> 3,4-Dihydroxymandelate + NADH + H+ (R04882, EC 1.2.1.5). Catalysed by aldehyde dehydrogenase (NAD(P)+): 129323545, 129323546, 129324255, 129324380.
3,4-Dihydroxymandelate <=> 3-Methoxy-4-hydroxymandelate. S-Adenosyl-L-methionine + 3,4-Dihydroxymandelate <=> S-Adenosyl-L-homocysteine + 3-Methoxy-4-hydroxymandelate (R04887, EC 2.1.1.6). Catalysed by catechol O-methyltransferase: COMT, 129326736.
3,4-Dihydroxymandelaldehyde <=> 3,4-Dihydroxymandelate. 3,4-Dihydroxymandelaldehyde + NADP+ + H2O <=> 3,4-Dihydroxymandelate + NADPH + H+ (R04883, EC 1.2.1.5). Catalysed by aldehyde dehydrogenase (NAD(P)+): 129323545, 129323546, 129324255, 129324380.
L-Noradrenaline => L-Normetanephrine. S-Adenosyl-L-methionine + L-Noradrenaline <=> S-Adenosyl-L-homocysteine + L-Normetanephrine (R02534, EC 2.1.1.6). Catalysed by catechol O-methyltransferase: COMT, 129326736.
L-Normetanephrine => 3-Methoxy-4-hydroxyphenylglycolaldehyde. L-Normetanephrine + H2O + Oxygen <=> 3-Methoxy-4-hydroxyphenylglycolaldehyde + Ammonia + Hydrogen peroxide (R04893, EC 1.4.3.4). Catalysed by monoamine oxidase: MAOA, 129325992.
3-Methoxy-4-hydroxyphenylglycolaldehyde => 3-Methoxy-4-hydroxymandelate. 3-Methoxy-4-hydroxyphenylglycolaldehyde + NAD+ + H2O <=> 3-Methoxy-4-hydroxymandelate + NADH + H+ (R04891, EC 1.2.1.5). Catalysed by aldehyde dehydrogenase (NAD(P)+): 129323545, 129323546, 129324255, 129324380.
3-Methoxy-4-hydroxyphenylglycolaldehyde => 3-Methoxy-4-hydroxymandelate. 3-Methoxy-4-hydroxyphenylglycolaldehyde + NADP+ + H2O <=> 3-Methoxy-4-hydroxymandelate + NADPH + H+ (R04892, EC 1.2.1.5). Catalysed by aldehyde dehydrogenase (NAD(P)+): 129323545, 129323546, 129324255, 129324380.
L-Adrenaline => 3,4-Dihydroxymandelaldehyde. L-Adrenaline + H2O + Oxygen <=> 3,4-Dihydroxymandelaldehyde + Methylamine + Hydrogen peroxide (R02919, EC 1.4.3.4). Catalysed by monoamine oxidase: MAOA, 129325992.
L-Adrenaline => L-Metanephrine. S-Adenosyl-L-methionine + L-Adrenaline <=> S-Adenosyl-L-homocysteine + L-Metanephrine (R02920, EC 2.1.1.6). Catalysed by catechol O-methyltransferase: COMT, 129326736.
L-Metanephrine => 3-Methoxy-4-hydroxyphenylglycolaldehyde. L-Metanephrine + H2O + Oxygen <=> 3-Methoxy-4-hydroxyphenylglycolaldehyde + Hydrogen peroxide + Methylamine (R04894, EC 1.4.3.4). Catalysed by monoamine oxidase: MAOA, 129325992.
3,4-Dihydroxyphenylethyleneglycol <=> 3,4-Dihydroxymandelaldehyde. 3,4-Dihydroxyphenylethyleneglycol + NAD+ <=> 3,4-Dihydroxymandelaldehyde + NADH + H+ (R04880, EC 1.1.1.1). Catalysed by S-(hydroxymethyl)glutathione dehydrogenase / alcohol dehydrogenase: 129336713; alcohol dehydrogenase 1/7: 129336535, 129336560, 129336565, 129336591, 129336611, 129336716.
3,4-Dihydroxyphenylethyleneglycol => 3-Methoxy-4-hydroxyphenylethyleneglycol. S-Adenosyl-L-methionine + 3,4-Dihydroxyphenylethyleneglycol <=> S-Adenosyl-L-homocysteine + 3-Methoxy-4-hydroxyphenylethyleneglycol (R04881, EC 2.1.1.6). Catalysed by catechol O-methyltransferase: COMT, 129326736.

[Compounds on the reference map, across all species]
Pyruvate; Succinate; L-Tyrosine; Fumarate; Phenol; Acetoacetate; Succinate semialdehyde; 3,4-Dihydroxy-L-phenylalanine; Tyramine; Hydroquinone; Homogentisate; L-Noradrenaline; 2,5-Dihydroxybenzoate; 4-Hydroxyphenylacetate; L-Adrenaline; 4-Coumarate; Dopaquinone; 4-Maleylacetoacetate; 3,5-Diiodo-L-tyrosine; 4-Fumarylacetoacetate; 3,4-Dihydroxyphenylacetate; 3-(4-Hydroxyphenyl)pyruvate; Maleic acid; L-Dopachrome; Thyroxine; Rosmarinate; Maleylpyruvate; N-Methyltyramine; Triiodothyronine; 3-Fumarylpyruvate; 3-Iodo-L-tyrosine; 2-Oxohept-3-enedioate; 4-Chlorophenylacetate; Dopamine; 4-Hydroxyphenylacetaldehyde; (R)-3-(4-Hydroxyphenyl)lactate; 3,4-Dihydroxyphenylacetaldehyde; 3-(3,4-Dihydroxyphenyl)pyruvate; 5-Carboxy-2-oxohept-3-enedioate; 5,6-Dihydroxyindole-2-carboxylate; 5-Carboxymethyl-2-hydroxymuconate; 3-Amino-3-(4-hydroxyphenyl)propanoate; 2-Hydroxy-5-carboxymethylmuconate semialdehyde; 4-(L-Alanin-3-yl)-2-hydroxy-cis,cis-muconate 6-semialdehyde; 5-(L-Alanin-3-yl)-2-hydroxy-cis,cis-muconate 6-semialdehyde; 4-Hydroxyphenylacetyl-CoA; 2-Hydroxy-3-(4-hydroxyphenyl)propenoate; 3,4-Dihydroxyphenylethyleneglycol; 3,4-Dihydroxymandelaldehyde; 5,6-Dihydroxyindole; Indole-5,6-quinone; 3,4-Dihydroxymandelate; 3-Methoxy-4-hydroxyphenylacetaldehyde; Homovanillate; 3-Methoxy-4-hydroxyphenylglycolaldehyde; 3-Methoxy-4-hydroxymandelate; Gentisate aldehyde; 3-Methoxytyramine; L-Metanephrine; L-Normetanephrine; 3-Hydroxyphenylacetate; 3-Methoxy-4-hydroxyphenylethyleneglycol; 4-Hydroxyphenylacetylglutamic acid; p-Hydroxyphenylacetylglycine; 2-Hydroxyhepta-2,4-dienedioate; 2-Carboxy-2,3-dihydro-5,6-dihydroxyindole; 4-Hydroxyphenylethanol; Salidroside; Stizolobate; Stizolobinate; Hordenine; 2,4-Dihydroxyhept-2-enedioate; 3,4-Dihydroxyphenylpropanoate; Cysteinyldopa; Phaeomelanin; Eumelanin; 5,6-Indolequinone-2-carboxylic acid; (R)-3-(3,4-Dihydroxyphenyl)lactate

[Modules complete in this genome]
Thyroid hormone biosynthesis, tyrosine => triiodothyronine/thyroxine (M00043)
Catecholamine biosynthesis, tyrosine => dopamine => noradrenaline => adrenaline (M00042)
Tyrosine degradation, tyrosine => homogentisate (M00044)

[Related pathways]
Citrate cycle (TCA cycle); Phenylalanine metabolism; Phenylalanine, tyrosine and tryptophan biosynthesis; Pyruvate metabolism; Butanoate metabolism
